Lysine biosynthesis - Pistacia vera (pistachio)
KEGG pathway pvy00300
Organism: Pistacia vera (pistachio) (Eukaryotes > Plants > Eudicots > Sumac family)
The steps and any description are KEGG's general ones. This genome's genes are matched to them by orthology.
Class: Metabolism > Amino acid metabolism

[Lysine biosynthesis, DAP aminotransferase pathway, aspartate => lysine (module M00527, complete in this genome)]
Step 1: L-Aspartate => 4-Phospho-L-aspartate. ATP + L-Aspartate <=> ADP + 4-Phospho-L-aspartate (R00480, EC 2.7.2.4). Catalysed by aspartate kinase: 116113811, 116118913; bifunctional aspartokinase / homoserine dehydrogenase 1: 116106183.
Step 2: 4-Phospho-L-aspartate => L-Aspartate 4-semialdehyde. L-Aspartate 4-semialdehyde + Orthophosphate + NADP+ <=> 4-Phospho-L-aspartate + NADPH + H+ (R02291, EC 1.2.1.11). Catalysed by aspartate-semialdehyde dehydrogenase: 116133494.
Step 3: L-Aspartate 4-semialdehyde => (2S,4S)-4-Hydroxy-2,3,4,5-tetrahydrodipicolinate. L-Aspartate 4-semialdehyde + Pyruvate <=> (2S,4S)-4-Hydroxy-2,3,4,5-tetrahydrodipicolinate + H2O (R10147, EC 4.3.3.7). Catalysed by 4-hydroxy-tetrahydrodipicolinate synthase: 116127401.
Step 4: (2S,4S)-4-Hydroxy-2,3,4,5-tetrahydrodipicolinate => 2,3,4,5-Tetrahydrodipicolinate. 2,3,4,5-Tetrahydrodipicolinate + NAD+ + H2O <=> (2S,4S)-4-Hydroxy-2,3,4,5-tetrahydrodipicolinate + NADH + H+ (R04198, EC 1.17.1.8). Catalysed by 4-hydroxy-tetrahydrodipicolinate reductase: 116129125. Alternatively: 2,3,4,5-Tetrahydrodipicolinate + NADP+ + H2O <=> (2S,4S)-4-Hydroxy-2,3,4,5-tetrahydrodipicolinate + NADPH + H+ (R04199, EC 1.17.1.8). Catalysed by 4-hydroxy-tetrahydrodipicolinate reductase: 116129125.
Step 5: 2,3,4,5-Tetrahydrodipicolinate <=> LL-2,6-Diaminoheptanedioate. LL-2,6-Diaminoheptanedioate + 2-Oxoglutarate <=> 2,3,4,5-Tetrahydrodipicolinate + L-Glutamate + H2O (R07613, EC 2.6.1.83). Catalysed by LL-diaminopimelate aminotransferase: 116111310, 116114931, 116131571.
Step 6: LL-2,6-Diaminoheptanedioate <=> meso-2,6-Diaminoheptanedioate (R02735, EC 5.1.1.7). Catalysed by diaminopimelate epimerase: 116106469.
Step 7: meso-2,6-Diaminoheptanedioate => L-Lysine. meso-2,6-Diaminoheptanedioate <=> L-Lysine + CO2 (R00451, EC 4.1.1.20). Catalysed by diaminopimelate decarboxylase: 116126969.

[Further reactions]
  L-Homoserine <=> L-Aspartate 4-semialdehyde. L-Homoserine + NAD+ <=> L-Aspartate 4-semialdehyde + NADH + H+ (R01773, EC 1.1.1.3). Catalysed by bifunctional aspartokinase / homoserine dehydrogenase 1: 116106183.
  L-Homoserine <=> L-Aspartate 4-semialdehyde. L-Homoserine + NADP+ <=> L-Aspartate 4-semialdehyde + NADPH + H+ (R01775, EC 1.1.1.3). Catalysed by bifunctional aspartokinase / homoserine dehydrogenase 1: 116106183.

[Compounds on the reference map, across all species]
Acetyl-CoA; 2-Oxoglutarate; L-Lysine; L-Aspartate; L-Homoserine; 2-Oxoadipate; L-Aspartate 4-semialdehyde; N6-(L-1,3-Dicarboxypropyl)-L-lysine; LL-2,6-Diaminoheptanedioate; meso-2,6-Diaminoheptanedioate; L-2-Aminoadipate; (R)-2-Hydroxybutane-1,2,4-tricarboxylate; 4-Phospho-L-aspartate; L-2-Amino-6-oxoheptanedioate; 2,3,4,5-Tetrahydrodipicolinate; (Z)-But-1-ene-1,2,4-tricarboxylate; L-2-Aminoadipate 6-semialdehyde; N6-Acetyl-LL-2,6-diaminoheptanedioate; N-Succinyl-LL-2,6-diaminoheptanedioate; N-Succinyl-2-L-amino-6-oxoheptanedioate; UDP-N-acetylmuramoyl-L-alanyl-gamma-D-glutamyl-meso-2,6-diaminopimelate; UDP-N-acetylmuramoyl-L-alanyl-D-glutamyl-6-carboxy-L-lysyl-D-alanyl-D-alanine; alpha-Aminoadipoyl-S-acyl enzyme; N-Acetyl-L-2-amino-6-oxopimelate; L-2-Aminoadipate adenylate; Homoisocitrate; L-Pyrrolysine; LysW-gamma-L-alpha-aminoadipate; LysW-gamma-L-alpha-aminoadipyl 6-phosphate; LysW-gamma-L-alpha-aminoadipate 6-semialdehyde; LysW-gamma-L-lysine; (2S,4S)-4-Hydroxy-2,3,4,5-tetrahydrodipicolinate; (2R,3R)-3-Methylornithine; (2R,3R)-3-Methylornithinyl-N6-lysine; (2R,3R)-3-Methylglutamyl-5-semialdehyde-N6-lysine

[Modules complete in this genome]
  Lysine biosynthesis, DAP aminotransferase pathway, aspartate => lysine (M00527)

[Related pathways]
  Glycolysis / Gluconeogenesis; Citrate cycle (TCA cycle); Alanine, aspartate and glutamate metabolism; Glycine, serine and threonine metabolism; Lysine degradation; Pyruvate metabolism; Tropane, piperidine and pyridine alkaloid biosynthesis
